NAD Metabolism in Paenibacillus donghaensis KCTC 13049
Subsystem of EMBL GEMs Paenibacillus donghaensis KCTC 13049, a genome-scale metabolic model of Paenibacillus donghaensis KCTC 13049. It holds 5 reactions and 4 genes.
The model file names no subsystems; reactions are grouped by the subsystem or pathway that their identifiers have in BiGG, VMH, KEGG or MetaCyc, so a group may be only a fragment of its pathway.

reaction | equation | compartment | EC | gene rule | PMID
Nicotinate-mononucleotide adenylyltransferase | ATP + Deamino-NAD+ + L-Glutamine + H2O -> AMP + L-Glutamate + H+ + NAD+ + Diphosphate | cytosol | 6.3.5.1 | WP_087920360.1 | -
Nicotinamide ribonucleotide phosphohydrolase | H2O + NMN -> Phosphate + N Ribosylnicotinamide C11H15N2O5 | cytosol | 3.1.3.5 | WP_087914153.1 | -
Purine nucleoside phosphorylase | Phosphate + N Ribosylnicotinamide C11H15N2O5 <-> H+ + Nicotinamide + Alpha-D-Ribose 1-phosphate | cytosol | 2.4.2.1 | WP_087915697.1 or WP_087917064.1 | -
Nucleotide phosphatase | H+ + Nicotinate + Alpha-D-Ribose 1-phosphate -> Phosphate + Nicotinate D-ribonucleoside | cytosol | 2.4.2.1 | - | -
Nicotinate D-ribonucleotide synthase (ATP) | ATP + Nicotinate D-ribonucleoside -> ADP + H+ + Nicotinate D-ribonucleotide | cytosol | 2.7.1.173 | WP_087914153.1 | -

Genes: WP_087920360.1, WP_087914153.1, WP_087915697.1, WP_087917064.1